MapMan bin: Chromatin organisation > DNA methylation > RNA-directed DNA methylation (RdDM) pathway > methyl-DNA-binding factor (SUVH2/9)
Species: Phyllostachys edulis
Database: MapMan bin assignment (PLAZA 5.0)
Identifier: 12.5.1.1
Parent bin: Chromatin organisation > DNA methylation > RNA-directed DNA methylation (RdDM) pathway

Genes assigned to this bin (3):
- PH02Gene48539
- PH02Gene45633
- PH02Gene43973
